Amino acids and related molecules in Desulfospira joergensenii DSM 10085
Subsystem of EMBL GEMs Desulfospira joergensenii DSM 10085, a genome-scale metabolic model of Desulfospira joergensenii DSM 10085. It holds 16 reactions and 10 genes.
The model file names no subsystems; reactions are grouped by the subsystem or pathway that their identifiers have in BiGG, VMH, KEGG or MetaCyc, so a group may be only a fragment of its pathway.

- N2-Acetyl-L-ornithine + H2O → Acetate + L Ornithine in the cytosol. Acetylornithine deacetylase (EC 3.5.1.14, 3.5.1.16), encoded by WP_022667477.1.
- 2-Oxoglutarate + L Ornithine → L-Glutamate + L-Glutamate 5-semialdehyde in the cytosol. Ornithine transaminase (EC 2.6.1.13), encoded by WP_027362844.1.
- L-Glutamate + 3-(Imidazol-4-yl)-2-oxopropyl phosphate → 2-Oxoglutarate + H+ + L-Histidinol phosphate in the cytosol. Histidinol phosphate transaminase (EC 2.6.1.9), encoded by WP_022668458.1.
- D-Alanyl-D-alanine + H2O → 2 D-Alanine in the extracellular space. D alanyl aminopeptidase (EC 3.4.13.22), encoded by WP_022669093.1.
- (R)-2,3-Dihydroxy-3-methylpentanoate → H2O + R 2 Oxo 3 methylpentanoate in the cytosol. Dihydroxy acid dehydratase  2 3 dihydroxy 3 methylpentanoate, encoded by WP_022663665.1.
- H2O + L-Isoleucine + NAD+ ⇌ H+ + NADH + Ammonium + R 2 Oxo 3 methylpentanoate in the cytosol. Isoleucine dehydrogenase (EC 1.4.1.20, 1.4.1.9), no gene assigned.
- NAD+ + 3-Hydroxy-2-methylpropanoate → H+ + NADH + 2R 2 Methyl 3 oxopropanoate in the cytosol. 3 hydroxyisobutyrate dehydrogenase, no gene assigned.
- D-erythro-1-(Imidazol-4-yl)glycerol 3-phosphate + H+ → H2O + 3-(Imidazol-4-yl)-2-oxopropyl phosphate in the cytosol. Imidazoleglycerol phosphate dehydratase (EC 4.2.1.19), encoded by WP_022668404.1.
- H2O + 4-Imidazolone-5-propanoate → N-Formimidoyl-L-glutamate in the cytosol. Imidazolonepropionase (EC 3.5.2, 3.5.2.7), encoded by WP_022663852.1.
- H2O + N-Formimidoyl-L-glutamate → L-Glutamate + Formamide in the cytosol. Formimidoylglutamase (EC 3.5.3.8), no gene assigned.
- CoA + NAD+ + S Methylmalonate semialdehyde → CO2 + NADH + Propanoyl-CoA in the cytosol. Methylmalonate semialdehyde dehydrogenase  acylating, encoded by WP_022666201.1.
- H2O + S-Ribosyl-L-homocysteine → L-Homocysteine + D-Ribose in the cytosol. 5 deoxyribos 5 ylhomocysteinase (EC 4.4.1.21), no gene assigned.
- O-Succinyl-L-homoserine + Methanethiol → H+ + L-Methionine + Succinate in the cytosol. O succinylhomoserine lyase  methanethiol (EC 4.2.99.9), no gene assigned.
- Hydrogen peroxide + L-Methionine → H2O + L Methionine S oxide in the cytosol. L methionine S oxide reductase  H2O2, encoded by WP_022664507.1.
- Reduced thioredoxin + L Methionine S oxide → H2O + L-Methionine + Oxidized thioredoxin in the cytosol. L methionine S oxide reductase  trdrd (EC 1.8.4.13, 1.8.4.14), encoded by WP_022664507.1.
- L-Cysteine + H2O → H+ + Hydrogen sulfide + Ammonium + Pyruvate in the cytosol. Tryptophanase  L cysteine (EC 4.4.1.1, 4.4.1.28, 4.4.1.8), encoded by WP_022666705.1.